One subsystem of Lachancea_fermentati (Yeast-Species-GEMs, models), a genome-scale metabolic model of Lachancea fermentati: 18 reactions and 16 genes.

reaction | equation | compartment | EC | gene rule | PMID
aldehyde dehydrogenase (acetaldehyde, NADP) | acetaldehyde + H2O + NADP(+) => acetate + 2 H+ + NADPH | cytoplasm | 1.2.1.4 | A0A1G4MIB6_LACFM or A0A1G4MIB6_LACFM or A0A1G4M7Q9_LACFM or A0A1G4MC91_LACFM | -
aldehyde dehydrogenase (acetylaldehyde, NAD) | acetaldehyde + H2O + NAD => acetate + 2 H+ + NADH | mitochondrion | 1.2.1.5 | A0A1G4MIB6_LACFM or A0A1G4MIB6_LACFM or A0A1G4M7Q9_LACFM or A0A1G4MC91_LACFM | -
aldehyde dehydrogenase (acetylaldehyde, NADP) | acetaldehyde + H2O + NADP(+) => acetate + 2 H+ + NADPH | mitochondrion | 1.2.1.5 | A0A1G4MIB6_LACFM or A0A1G4MIB6_LACFM or A0A1G4M7Q9_LACFM or A0A1G4MC91_LACFM | -
aldehyde dehydrogenase (indole-3-acetaldehyde, NAD) | H2O + indol-3-ylacetaldehyde + NAD => 2 H+ + indole-3-acetate + NADH | mitochondrion | 1.2.1.5 | A0A1G4MIB6_LACFM or A0A1G4MIB6_LACFM or A0A1G4M7Q9_LACFM or A0A1G4MC91_LACFM | -
aldehyde dehydrogenase (indole-3-acetaldehyde, NADP) | H2O + indol-3-ylacetaldehyde + NADP(+) => 2 H+ + indole-3-acetate + NADPH | cytoplasm | 1.2.1.4 | A0A1G4MIB6_LACFM or A0A1G4MIB6_LACFM or A0A1G4M7Q9_LACFM or A0A1G4MC91_LACFM | -
aldehyde dehydrogenase (indole-3-acetaldehyde, NADP) | H2O + indol-3-ylacetaldehyde + NADP(+) => 2 H+ + indole-3-acetate + NADPH | mitochondrion | 1.2.1.5 | A0A1G4MIB6_LACFM or A0A1G4MIB6_LACFM or A0A1G4M7Q9_LACFM or A0A1G4MC91_LACFM | -
aldehyde dehydrogenase (phenylacetaldehyde, NAD) | H2O + NAD + phenylacetaldehyde => 2 H+ + NADH + phenylacetic acid | cytoplasm | 1.2.1.3 | A0A1G4MDK2_LACFM or A0A1G4MDP3_LACFM | -
Aminobutyraldehyde dehydrogenase | 4-aminobutanal + H2O + NAD => gamma-aminobutyrate + 2 H+ + NADH | mitochondrion | 1.2.1.5 | A0A1G4MIB6_LACFM or A0A1G4MIB6_LACFM or A0A1G4M7Q9_LACFM or A0A1G4MC91_LACFM | -
poylamine oxidase | H2O + N(1)-acetylspermine + oxygen => 3-aminopropanal + hydrogen peroxide + N(1)-acetylspermidine | cytoplasm | 1.5.3.17 | A0A1G4MKW2_LACFM | -
aldehyde dehydrogenase (3-aminopropanal, NAD) | 3-aminopropanal + H2O + NAD => beta-alanine + 2 H+ + NADH | cytoplasm | 1.2.1.3 | A0A1G4MDK2_LACFM or A0A1G4M9Y4_LACFM or A0A1G4MDP3_LACFM | -
pantothenate synthase | (R)-pantoate + ATP + beta-alanine => (R)-pantothenate + AMP + diphosphate + H+ | cytoplasm | 6.3.2.1 | A0A1G4M9P9_LACFM or A0A1G4M9G9_LACFM or A0A1G4MF11_LACFM or A0A1G4MEJ0_LACFM or A0A1G4MEH0_LACFM | -
polyamine oxidase | H2O + N(1)-acetylspermidine + oxygen => 3-aminopropanal + hydrogen peroxide + N-acetylputrescine | cytoplasm | 1.5.3.17 | A0A1G4MKW2_LACFM | -
spermidine synthase | putrescine + S-adenosylmethioninamine => 5'-S-methyl-5'-thioadenosine + H+ + spermidine | cytoplasm | 2.5.1.16 | A0A1G4MBY0_LACFM | -
spermine synthase | S-adenosylmethioninamine + spermidine => 5'-S-methyl-5'-thioadenosine + H+ + spermine | cytoplasm | 2.5.1.22 | A0A1G4MJV3_LACFM | -
poylamine oxidase | H2O + oxygen + spermine => 3-aminopropanal + hydrogen peroxide + spermidine | cytoplasm | 1.5.3.17 | A0A1G4MKW2_LACFM | -
acetaldehyde dehydrogenase | acetaldehyde + H2O + NAD => acetate + H+ + NADH | cytoplasm | 1.2.1.3 | A0A1G4MIB6_LACFM or A0A1G4MDK2_LACFM or A0A1G4MIB6_LACFM or A0A1G4M7Q9_LACFM or A0A1G4M9Y4_LACFM or A0A1G4MDP3_LACFM or A0A1G4MC91_LACFM | -
4-aminobutyrate transaminase | 2-oxoglutarate + gamma-aminobutyrate => L-glutamate + succinic semialdehyde | cytoplasm | 2.6.1.19 | A0A1G4MKN8_LACFM | -
glutamate decarboxylase | H+ + L-glutamate => CO2 + gamma-aminobutyrate | cytoplasm | 4.1.1.15 | A0A1G4MIR8_LACFM | -

Genes: A0A1G4MKN8_LACFM, A0A1G4MDK2_LACFM, A0A1G4M9Y4_LACFM, A0A1G4MDP3_LACFM, A0A1G4MIB6_LACFM, A0A1G4M7Q9_LACFM, A0A1G4MC91_LACFM, A0A1G4MIR8_LACFM, A0A1G4M9P9_LACFM, A0A1G4M9G9_LACFM, A0A1G4MF11_LACFM, A0A1G4MEJ0_LACFM, A0A1G4MEH0_LACFM, A0A1G4MKW2_LACFM, A0A1G4MBY0_LACFM, A0A1G4MJV3_LACFM

Subsystem: beta-Alanine metabolism